Organism: Olea europaea var. sylvestris
Source: Oeuropaea_sylvestrisCyc enzyme list, placed on PMN pathways by enzyme name (computationally predicted pathway/genome database)

Steps:
1. 1-18:1-2-16:0-monogalactosyldiacylglycerol + dioxygen + 2 reduced ferredoxin [iron-sulfur] cluster + 2 H+ => 1-18:2-2-16:0-monogalactosyldiacylglycerol + 2 H2O + 2 oxidized ferredoxin [iron-sulfur] cluster (EC 1.14.19.23)
   no enzyme is linked to this step in the database
2. 1-18:2-2-16:0-monogalactosyldiacylglycerol + dioxygen + 2 reduced ferredoxin [iron-sulfur] cluster + 2 H+ => 1-18:3-2-16:0-monogalactosyldiacylglycerol + 2 H2O + 2 oxidized ferredoxin [iron-sulfur] cluster (EC 1.14.19.35)
   no enzyme is linked to this step in the database
3. 1-18:3-2-16:0-monogalactosyldiacylglycerol + dioxygen + 2 reduced ferredoxin [iron-sulfur] cluster + 2 H+ => 1-18:3-2-16:1-monogalactosyldiacylglycerol + 2 H2O + 2 oxidized ferredoxin [iron-sulfur] cluster (EC 1.14.19.42)
   enzyme: 1-18:3-2-16:0-monogalactosyldiacylglycerol desaturase, encoded by Oeu027812.1, Oeu027810.1
4. 1-18:2-2-16:0-monogalactosyldiacylglycerol + dioxygen + 2 reduced ferredoxin [iron-sulfur] cluster + 2 H+ => 1-18:2-2-16:1-monogalactosyldiacylglycerol + 2 H2O + 2 oxidized ferredoxin [iron-sulfur] cluster (EC 1.14.19.42)
   enzyme: 1-18:2-2-16:0-monogalactosyldiacylglycerol desaturase, encoded by Oeu027812.1, Oeu027810.1
   follows step 1
5. 1-18:1-2-16:0-monogalactosyldiacylglycerol + dioxygen + 2 reduced ferredoxin [iron-sulfur] cluster + 2 H+ => 1-18:1-2-16:1-monogalactosyldiacylglycerol + 2 H2O + 2 oxidized ferredoxin [iron-sulfur] cluster (EC 1.14.19.42)
   enzyme: 1-18:1-2-16:0-monogalactosyldiacylglycerol desaturase, encoded by Oeu027812.1, Oeu027810.1
6. 1-18:1-2-16:1-monogalactosyldiacylglycerol + dioxygen + 2 reduced ferredoxin [iron-sulfur] cluster + 2 H+ => 1-18:2-2-16:1-monogalactosyldiacylglycerol + 2 H2O + 2 oxidized ferredoxin [iron-sulfur] cluster (EC 1.14.19.23)
   no enzyme is linked to this step in the database
7. 1-18:2-2-16:1-monogalactosyldiacylglycerol + dioxygen + 2 reduced ferredoxin [iron-sulfur] cluster + 2 H+ => 1-18:3-2-16:1-monogalactosyldiacylglycerol + 2 H2O + 2 oxidized ferredoxin [iron-sulfur] cluster (EC 1.14.19.35)
   no enzyme is linked to this step in the database
   follows step 4
8. 1-18:3-2-16:1-monogalactosyldiacylglycerol + dioxygen + 2 reduced ferredoxin [iron-sulfur] cluster + 2 H+ => 1-18:3-2-16:2-monogalactosyldiacylglycerol + 2 H2O + 2 oxidized ferredoxin [iron-sulfur] cluster (EC 1.14.19.23)
   no enzyme is linked to this step in the database
   follows step 3
9. 1-18:1-2-16:1-monogalactosyldiacylglycerol + dioxygen + 2 reduced ferredoxin [iron-sulfur] cluster + 2 H+ => 1-18:1-2-16:2-monogalactosyldiacylglycerol + 2 H2O + 2 oxidized ferredoxin [iron-sulfur] cluster (EC 1.14.19.23)
   no enzyme is linked to this step in the database
   follows step 5
10. 1-18:1-2-16:2-monogalactosyldiacylglycerol + dioxygen + 2 reduced ferredoxin [iron-sulfur] cluster + 2 H+ => 1-18:2-2-16:2-monogalactosyldiacylglycerol + 2 H2O + 2 oxidized ferredoxin [iron-sulfur] cluster (EC 1.14.19.23)
   no enzyme is linked to this step in the database
11. 1-18:2-2-16:2-monogalactosyldiacylglycerol + dioxygen + 2 reduced ferredoxin [iron-sulfur] cluster + 2 H+ => 1-18:3-2-16:2-monogalactosyldiacylglycerol + 2 H2O + 2 oxidized ferredoxin [iron-sulfur] cluster (EC 1.14.19.35)
   no enzyme is linked to this step in the database
12. 1-18:3-2-16:2-monogalactosyldiacylglycerol + dioxygen + 2 reduced ferredoxin [iron-sulfur] cluster + 2 H+ => 1-18:3-2-16:3-monogalactosyldiacylglycerol + 2 H2O + 2 oxidized ferredoxin [iron-sulfur] cluster (EC 1.14.19.35)
   no enzyme is linked to this step in the database
   follows step 8
13. 1-18:1-2-16:2-monogalactosyldiacylglycerol + dioxygen + 2 reduced ferredoxin [iron-sulfur] cluster + 2 H+ => 1-18:1-2-16:3-monogalactosyldiacylglycerol + 2 H2O + 2 oxidized ferredoxin [iron-sulfur] cluster (EC 1.14.19.35)
   no enzyme is linked to this step in the database
   follows step 9
14. 1-18:1-2-16:3-monogalactosyldiacylglycerol + dioxygen + 2 reduced ferredoxin [iron-sulfur] cluster + 2 H+ => 1-18:2-2-16:3-monogalactosyldiacylglycerol + 2 H2O + 2 oxidized ferredoxin [iron-sulfur] cluster (EC 1.14.19.23)
   no enzyme is linked to this step in the database
15. 1-18:2-2-16:1-monogalactosyldiacylglycerol + dioxygen + 2 reduced ferredoxin [iron-sulfur] cluster + 2 H+ => 1-18:2-2-16:2-monogalactosyldiacylglycerol + 2 H2O + 2 oxidized ferredoxin [iron-sulfur] cluster (EC 1.14.19.23)
   no enzyme is linked to this step in the database
   follows step 4
16. 1-18:2-2-16:2-monogalactosyldiacylglycerol + dioxygen + 2 reduced ferredoxin [iron-sulfur] cluster + 2 H+ => 1-18:2-2-16:3-monogalactosyldiacylglycerol + 2 H2O + 2 oxidized ferredoxin [iron-sulfur] cluster (EC 1.14.19.35)
   no enzyme is linked to this step in the database
   follows step 10
17. 1-18:2-2-16:3-monogalactosyldiacylglycerol + dioxygen + 2 reduced ferredoxin [iron-sulfur] cluster + 2 H+ => 1-18:3-2-16:3-monogalactosyldiacylglycerol + 2 H2O + 2 oxidized ferredoxin [iron-sulfur] cluster (EC 1.14.19.35)
   no enzyme is linked to this step in the database
   follows step 14
18. 1-18:2-2-18:2-monogalactosyldiacylglycerol + dioxygen + 2 reduced ferredoxin [iron-sulfur] cluster + 2 H+ => 1-18:3-2-18:2-monogalactosyldiacylglycerol + 2 H2O + 2 oxidized ferredoxin [iron-sulfur] cluster (EC 1.14.19.35)
   no enzyme is linked to this step in the database
19. 1-18:3-2-18:2-monogalactosyldiacylglycerol + dioxygen + 2 reduced ferredoxin [iron-sulfur] cluster + 2 H+ => 1-18:3-2-18:3-monogalactosyldiacylglycerol + 2 H2O + 2 oxidized ferredoxin [iron-sulfur] cluster (EC 1.14.99.35)
   no enzyme is linked to this step in the database
20. 1-18:2-2-18:2-monogalactosyldiacylglycerol + dioxygen + 2 reduced ferredoxin [iron-sulfur] cluster + 2 H+ => 1-18:2-2-18:3-monogalactosyldiacylglycerol + 2 H2O + 2 oxidized ferredoxin [iron-sulfur] cluster (EC 1.14.19.35)
   no enzyme is linked to this step in the database
21. 1-18:2-2-18:3-monogalactosyldiacylglycerol + dioxygen + 2 reduced ferredoxin [iron-sulfur] cluster + 2 H+ => 1-18:3-2-18:3-monogalactosyldiacylglycerol + 2 H2O + 2 oxidized ferredoxin [iron-sulfur] cluster (EC 1.14.19.35)
   no enzyme is linked to this step in the database
22. 1-18:1-2-16:0-digalactosyldiacylglycerol + dioxygen + 2 reduced ferredoxin [iron-sulfur] cluster + 2 H+ => 1-18:2-2-16:0-digalactosyldiacylglycerol + 2 H2O + 2 oxidized ferredoxin [iron-sulfur] cluster (EC 1.14.19.23)
   no enzyme is linked to this step in the database
23. 1-18:2-2-16:0-digalactosyldiacylglycerol + dioxygen + a reduced two electron carrier => 1-18:3-2-16:0-digalactosyldiacylglycerol + 2 H2O + an oxidized electron carrier (EC 1.14.19.35)
   no enzyme is linked to this step in the database
24. 1-18:2-2-18:2-digalactosyldiacylglycerol + dioxygen + 2 reduced ferredoxin [iron-sulfur] cluster + 2 H+ => 1-18:2-2-18:3-digalactosyldiacylglycerol + 2 H2O + 2 oxidized ferredoxin [iron-sulfur] cluster (EC 1.14.19.35)
   no enzyme is linked to this step in the database
25. 1-18:2-2-18:3-digalactosyldiacylglycerol + dioxygen + 2 reduced ferredoxin [iron-sulfur] cluster + 2 H+ => 1-18:3-2-18:3-digalactosyldiacylglycerol + 2 H2O + 2 oxidized ferredoxin [iron-sulfur] cluster (EC 1.14.19.35)
   no enzyme is linked to this step in the database
26. 1-18:2-2-18:2-digalactosyldiacylglycerol + dioxygen + 2 reduced ferredoxin [iron-sulfur] cluster + 2 H+ => 1-18:3-2-18:2-digalactosyldiacylglycerol + 2 H2O + 2 oxidized ferredoxin [iron-sulfur] cluster (EC 1.14.19.35)
   no enzyme is linked to this step in the database
27. 1-18:3-2-18:2-digalactosyldiacylglycerol + dioxygen + 2 reduced ferredoxin [iron-sulfur] cluster + 2 H+ => 1-18:3-2-18:3-digalactosyldiacylglycerol + 2 H2O + 2 oxidized ferredoxin [iron-sulfur] cluster (EC 1.14.19.35)
   no enzyme is linked to this step in the database
28. 1-16:0-2-18:2-digalactosyldiacylglycerol + dioxygen + 2 reduced ferredoxin [iron-sulfur] cluster + 2 H+ => 1-16:0-2-18:3-digalactosyldiacylglycerol + 2 H2O + 2 oxidized ferredoxin [iron-sulfur] cluster (EC 1.14.19.35)
   no enzyme is linked to this step in the database

Genes (2): Oeu027812.1, Oeu027810.1

Pathway name: glycolipid desaturation

Identifier: PWY-782
Synonyms: fatty acid desaturation; polyunsaturated glycolipid biosynthesis
Pathway class: Glycolipid Biosynthesis
Linked pathways: 1-18:2-2-18:2-monogalactosyldiacylglycerol -> galactolipid biosynthesis I; 1-16:0-2-18:2-digalactosyldiacylglycerol -> galactolipid biosynthesis I; 1-18:1-2-16:0-digalactosyldiacylglycerol -> galactolipid biosynthesis I; 1-18:2-2-18:2-digalactosyldiacylglycerol -> galactolipid biosynthesis I; 1-18:1-2-16:0-monogalactosyldiacylglycerol -> galactolipid biosynthesis I
Evidence in the reference record: computational

Summary (from the reference record of this pathway):
Fatty acids constitute a major component of plant membranes in the form of glycerolipids, mainly phosphoglycerolipids and glycosylglycerolipids. The majority of them have C16 or C18 carbon chains and are attached to the sn-1 and sn-2 positions of the glycerol backbone. In Arabidopsis, the major fatty acids are C16:0, C16:1, C16:2, C16:3, C18:1, C18:2, and C18:3. Unsaturated fatty acids are significant to membrane functions such as photosynthesis and cold tolerance. C16:3 and C18:3 together make up more than 90% of the fatty acid content of monogalactosyldiacylglycerol (MGDG), a major glycosylglycerolipid of leaf chloroplast membranes. C18:1 is desaturated from C18:0 in the form of stearoyl-ACP (oleate biosynthesis I (plants)) and is subsequently incorporated into glycerolipids. The rest of the unsaturated fatty acids, C16:1, C16:2, C16:3, C18:2 and C18:3, on the other hand, are desaturated from C16:0 or C18:1 after C16:0 and C18:1 are incorporated into glycerolipids. These latter desaturation processes are catalyzed by membrane-bound fatty acid desaturases, and occur in chloroplasts and ER. Fatty acid desaturation is best studied in Arabidopsis using desaturase mutants. The depicted glycosylglyceride desaturation pathway illustrates the biosynthesis of 18:3-16:3-MGDG and 18:3-18:3-DGDG, the two most abundant glycosylglycerolipid found in chloroplast membranes. It is noteworthy that desaturation occurs on both sn-1 and sn-2 acyl chains, and that the order of the desaturation steps on one chain versus the other is not known. Here, all the possible steps are presented.
